cis-vaccenate biosynthesis

Organism: Zea mays CML247
Source: MaizeGDB_E2P2_CML247 E2P2 pathway table (computationally predicted pathway/genome database)

Identifier: PWY-5973
Synonyms: cis vaccenic acid acid biosynthesis
Pathway class: Unsaturated Fatty Acid Biosynthesis
Linked pathways: a palmitoleoyl-[acp] -> palmitoleate biosynthesis I (from (5Z)-dodec-5-enoate); a cis-vaccenoyl-[acp] -> CDP-diacylglycerol biosynthesis II
Evidence in the reference record: experimental

Summary (from the reference record of this pathway):
The only unsaturated fatty acids found in Escherichia coli, palmitoleate and cis-vaccenate, comprise about one-half the fatty acid content of the organism. The proportion of unsaturated fatty acids is known to increase in Escherichia coli with lower growth temperature, a phenomenon found in most organisms that provides a mechanism for adjusting the lipid phase transition of the membrane phospholipids to differing temperatures. β-ketoacyl-ACP synthase II is the only enzyme that can catalyze the conversion of palmitoleate to cis-vaccenate, and is believed to play a major role in the thermal regulation of fatty acid composition of the membrane phospholipids of Escherichia coli [PMID 6988423]. β-ketoacyl-ACP synthase II is one of three β-ketoacyl-ACP synthases (KAS) in Escherichia coli: β-ketoacyl-ACP synthase I, β-ketoacyl-ACP synthase II and β-ketoacyl-ACP synthase III, encoded by fabB, fabF and fabH, respectively. It has been shown that β-ketoacyl-ACP synthase II is more active at low temperatures (relative to the overall rate of fatty acid synthesis) than at high temperatures [PMID 7002930]. This relative increase results in the production of cis-vaccenate rather than palmitoleate. Furthermore, because the former (but not the later) can be incorporated into both positions of sn-glycerol 3-phosphate, the synthesis of diunsaturated phospholipids occurs and the thermotrophic phase transition of the membrane phospholipids is lowered [PMID 6988423]. Some plant species such as Asclepias syriaca and Dolichandra unguis-cati (Doxantha unguis-cati L.) produce relatively high levels of palmitoleate and cis-vaccenate in their seed oils. The plastidal synthesis of cis-vaccenate from palmitoleate via KASII is thought to be similar to that of the Escherichia coli pathway (in [PMID 20943853]). KAS II enzymes (EC 2.3.1.179) have been characterized in Brassica napus [PMID 11442062] and Spinacia oleracea [PMID 6756317], and a NADH-dependent enoyl-ACP reductase (EC 1.3.1.9) has been characterized in these and several other plant species [PMID 6756317, 1912503, 7075600, 7125663].

Reaction steps:
1. a palmitoleoyl-[acp] + a malonyl-[acp] + H+ => an (11Z)-3-oxooctadec-11-enoyl-[acp] + CO2 + a soluble [acyl-carrier protein] (EC 2.3.1.179; 2.3.1.179-RXN)
   enzyme: beta-ketoacyl-[acyl-carrier-protein] synthase II, encoded by Zm00023ab112440, Zm00023ab337070, Zm00023ab403510
2. an (11Z)-3-oxooctadec-11-enoyl-[acp] + NADPH + H+ => a (3R,11Z)-3-hydroxyoctadec-11-enoyl-[acp] + NADP+ (EC 1.1.1.100; RXN-9556)
   enzyme: 3-oxoacyl-[acyl-carrier-protein] reductase, encoded by Zm00023ab036380, Zm00023ab088080, Zm00023ab249060, Zm00023ab251390, Zm00023ab268010, Zm00023ab268030, Zm00023ab285380, Zm00023ab298200, Zm00023ab397980, Zm00023ab433370
3. a (3R,11Z)-3-hydroxyoctadec-11-enoyl-[acp] => a (2E,11Z)-octadeca-2,11-dienoyl-[acp] + H2O (EC 4.2.1.59; RXN-9557)
   enzyme: 3-hydroxyacyl-[acyl-carrier-protein] dehydratase, encoded by Zm00023ab175600, Zm00023ab359150
4. a (2E,11Z)-octadeca-2,11-dienoyl-[acp] + NADH + H+ => a cis-vaccenoyl-[acp] + NAD+ (EC 1.3.1.9; RXN-9558)
   enzyme: enoyl-[acyl-carrier-protein] reductase (NADH), encoded by Zm00023ab029430, Zm00023ab034810, Zm00023ab181130, Zm00023ab318170
5. a cis-vaccenoyl-[acp] + H2O => cis-vaccenate + a soluble [acyl-carrier protein] + H+ (EC 3.1.2.14; RXN-9555; location: periplasm (sensu Gram-negative Bacteria), cytosol)
   enzyme: oleoyl-[acyl-carrier-protein] hydrolase, encoded by Zm00023ab024100, Zm00023ab024110, Zm00023ab097870, Zm00023ab105520, Zm00023ab278980, Zm00023ab285540, Zm00023ab327370, Zm00023ab388480, Zm00023ab396510, Zm00023ab446170

Genes (29): Zm00023ab112440, Zm00023ab337070, Zm00023ab403510, Zm00023ab036380, Zm00023ab088080, Zm00023ab249060, Zm00023ab251390, Zm00023ab268010, Zm00023ab268030, Zm00023ab285380, Zm00023ab298200, Zm00023ab397980, Zm00023ab433370, Zm00023ab175600, Zm00023ab359150, Zm00023ab029430, Zm00023ab034810, Zm00023ab181130, Zm00023ab318170, Zm00023ab024100, Zm00023ab024110, Zm00023ab097870, Zm00023ab105520, Zm00023ab278980, Zm00023ab285540, Zm00023ab327370, Zm00023ab388480, Zm00023ab396510, Zm00023ab446170
